Pathway: Lysine biosynthesis - Thermococcus gorgonarius
KEGG pathway tgg00300
Organism: Thermococcus gorgonarius (Prokaryotes > Archaea > Methanobacteriota > Thermococcus)
Projected from a reference pathway through KEGG orthologs, so not all of it need apply to this organism.
Class: Metabolism > Amino acid metabolism

[Reactions]
- 2-Oxoadipate <=> L-2-Aminoadipate. L-2-Aminoadipate + 2-Oxoglutarate <=> 2-Oxoadipate + L-Glutamate (R01939, EC 2.6.1.39). Catalysed by 2-aminoadipate transaminase: A3K92_03535.
- L-Aspartate 4-semialdehyde => (2S,4S)-4-Hydroxy-2,3,4,5-tetrahydrodipicolinate. L-Aspartate 4-semialdehyde + Pyruvate <=> (2S,4S)-4-Hydroxy-2,3,4,5-tetrahydrodipicolinate + H2O (R10147, EC 4.3.3.7). Catalysed by 4-hydroxy-tetrahydrodipicolinate synthase: A3K92_05275.
- N-Succinyl-LL-2,6-diaminoheptanedioate => LL-2,6-Diaminoheptanedioate. N-Succinyl-LL-2,6-diaminoheptanedioate + H2O <=> Succinate + LL-2,6-Diaminoheptanedioate (R02734, EC 3.5.1.18). Catalysed by succinyl-diaminopimelate desuccinylase: A3K92_06235, A3K92_08425.
- L-Homoserine <=> L-Aspartate 4-semialdehyde. L-Homoserine + NAD+ <=> L-Aspartate 4-semialdehyde + NADH + H+ (R01773, EC 1.1.1.3). Catalysed by homoserine dehydrogenase: A3K92_00505.
- L-Homoserine <=> L-Aspartate 4-semialdehyde. L-Homoserine + NADP+ <=> L-Aspartate 4-semialdehyde + NADPH + H+ (R01775, EC 1.1.1.3). Catalysed by homoserine dehydrogenase: A3K92_00505.
